Organism: Clunio marinus. Proteins placed by automatic annotation (unreviewed entries).

Other members. Genes: CLUMA_CG000166 (A0A1J1HIG6)

Pathway: 3',5'-cyclic AMP degradation (purine metabolism) in Clunio marinus.
